Organism: Homo sapiens
Evidence: text mining, prediction, high-throughput screens or automatic expansion of pathway diagrams; not curated as such by hand

Text-mined or predicted regulation:
- Transcription factors without a cited paper, each regulates transcription of [this gene product]: BRCA1, ZBTB33 [ENCODE-proximal]; CTCF, HIF1A [ARACNe-GTEx, PAZAR, DoRothEA confidence D]; DEAF1, MAFF, NFYB, SIX5, SP2, ZFX [ReMap, DoRothEA confidence D]; E2F1, EGR1, ETS1, FOS, FOXA1, GATA2, GATA3, SOX2, STAT1, TFAP2C [PAZAR, DoRothEA confidence D]; HNF4A [JASPAR, PAZAR, DoRothEA confidence C]

Target: CAND1
Identifier: Q86VP6
Protein name: Cullin-associated NEDD8-dissociated protein 1